Pathway: Glycerophospholipid metabolism - Mucinivorans hirudinis
KEGG pathway rbc00564
Organism: Mucinivorans hirudinis (Prokaryotes > Bacteria > Bacteroidota > Mucinivorans)
The steps and any description are KEGG's general ones. This genome's genes are matched to them by orthology.
Class: Metabolism > Lipid metabolism

Phosphatidylethanolamine (PE) biosynthesis, PA => PS => PE (module M00093, complete in this genome)
1) Phosphatidate => CDP-diacylglycerol. CTP + Phosphatidate <=> Diphosphate + CDP-diacylglycerol (R01799, EC 2.7.7.41). Catalysed by phosphatidate cytidylyltransferase: BN938_2347.
2) CDP-diacylglycerol => Phosphatidylserine. CDP-diacylglycerol + L-Serine <=> CMP + Phosphatidylserine (R01800, EC 2.7.8.8). Catalysed by CDP-diacylglycerol---serine O-phosphatidyltransferase: BN938_2819.
3) Phosphatidylserine => Phosphatidylethanolamine. Phosphatidylserine <=> Phosphatidylethanolamine + CO2 (R02055, EC 4.1.1.65). Catalysed by phosphatidylserine decarboxylase: BN938_2349, BN938_2123.

Further reactions
  1-Acyl-sn-glycerol 3-phosphate => Phosphatidate. Phosphatidate + CoA <=> 1-Acyl-sn-glycerol 3-phosphate + Acyl-CoA (R02241, EC 2.3.1.51). Catalysed by 1-acyl-sn-glycerol-3-phosphate acyltransferase: BN938_1050.
  sn-Glycerol 3-phosphate => 1-Acyl-sn-glycerol 3-phosphate. Acyl phosphate + sn-Glycerol 3-phosphate <=> 1-Acyl-sn-glycerol 3-phosphate + Orthophosphate (R12241, EC 2.3.1.275). Catalysed by acyl phosphate:glycerol-3-phosphate acyltransferase: BN938_2119.
  Phosphatidylglycerol => Cardiolipin. 2 Phosphatidylglycerol <=> Cardiolipin + Glycerol (R07390, EC 2.7.8.-). Catalysed by cardiolipin synthase A/B: BN938_1662.

Modules complete in this genome
  Phosphatidylethanolamine (PE) biosynthesis, PA => PS => PE (M00093)
